1871336.13 (emmamglass/ProbioticsAndWomensHealth): Lysine biosynthesis
Organism: Criibacterium bergeronii
8 reactions and 12 genes.
The model file names no subsystems; reactions are grouped by the subsystem or pathway that their identifiers have in BiGG, VMH, KEGG or MetaCyc, so a group may be only a fragment of its pathway.
Gene identifiers with a prefix, such as csq:CSCA_1167, appear to be sequence matches in KEGG and can belong to other species.

1. 2-Aminoadipic Aminotransferase (rxn17384_c), EC 2.6.1.39
   2-Oxoglutarate + L-2-Aminoadipate ⇌ L-Glutamate + 2-Oxoadipate  (cytosol)
   Genes: csq:CSCA_1167 or dgi:Desgi_0526 or clb:Clo1100_2190

2. meso-2,6-diaminoheptanedioate:NADP+ oxidoreductase (deaminating) (rxn01991_c), EC 1.4.1.16
   meso-2,6-Diaminopimelate + H2O + NADP ⇌ L-2-Amino-6-oxopimelate + NADPH + NH3 + H+  (cytosol)
   Genes: asan:AWM72_07700

3. (S)-2,3,4,5-tetrahydropyridine-2,6-dicarboxylate:NAD(P)+ oxidoreductase (rxn27816_c), EC 1.3.1.26
   tetrahydrodipicolinate + NAD ⇌ Dihydrodipicolinate + NADH + H+  (cytosol)
   Genes: cazo:G3A45_05315

4. (S)-2,3,4,5-tetrahydropyridine-2,6-dicarboxylate:NAD(P)+ oxidoreductase (rxn27815_c), EC 1.3.1.26
   NADP + tetrahydrodipicolinate ⇌ NADPH + H+ + Dihydrodipicolinate  (cytosol)
   Genes: cazo:G3A45_05315

5. DAP-decarboxylase (rxn27788_c), EC 4.1.1.20
   H+ + meso-2,6-Diaminopimelate → CO2 + L-Lysine  (cytosol)
   Genes: aur:HMPREF9243_1275 or caer:CSV91_01285

6. Udp-N-Acetylmuramoyl-L-Alanyl-D-Glutamate:(L)-Meso-2,6-Diaminoheptanedioate Gamma-Ligase (Adp-Forming) (rxn02011_c), EC 6.3.2.13
   UDP-N-acetylmuramoyl-L-alanyl-D-glutamate + ATP + meso-2,6-Diaminopimelate → UDP-N-acetylmuramoyl-L-alanyl-D-gamma-glutamyl-meso-2-6-diaminopimelate + ADP + Phosphate + H+  (cytosol)
   Genes: roc:HF520_10150

7. UDP-N-acetylmuramoyl-L-alanyl-D-glutamyl-meso-2,6-diaminopimeloyl-D-alanyl-D-alanine synthetase (rxn13914_c), EC 6.3.2.10, 6.3.2.15
   Ala-Ala + UDP-N-acetylmuramoyl-L-alanyl-D-gamma-glutamyl-meso-2-6-diaminopimelate + ATP ⇌ UDP-N-acetylmuramoyl-L-alanyl-D-glutamyl-6-carboxy-L-lysyl-D-alanyl- D-alanine + ADP + Phosphate + H+  (cytosol)
   Genes: esu:EUS_04920 or dsf:UWK_01734 or slac:SKTS_14590

8. N-Succinyl-LL-2,6-diaminoheptanedioate amidohydrolase (rxn01973_c), EC 3.5.1.18
   N-Succinyl-L-2,6-diaminopimelate + H2O ⇌ LL-2,6-Diaminopimelate + Succinate  (cytosol)
   Genes: mhw:ACT01_02840

Genes: csq:CSCA_1167, dgi:Desgi_0526, clb:Clo1100_2190, esu:EUS_04920, dsf:UWK_01734, slac:SKTS_14590, asan:AWM72_07700, cazo:G3A45_05315, aur:HMPREF9243_1275, caer:CSV91_01285, roc:HF520_10150, mhw:ACT01_02840